Organism: Kushneria sinocarnis. Proteins placed by automatic annotation (unreviewed entries).

Sub-pathway: 2-amino-4-hydroxy-6-hydroxymethyl-7,8-dihydropteridine diphosphate from 7,8-dihydroneopterin triphosphate
Step 3 of 4: dihydroneopterin aldolase (EC 4.1.2.25); 7,8-dihydroneopterin epimerase (EC 5.1.99.8). Genes: C7446_0571 (A0A420WZ82)
  7,8-dihydroneopterin = 6-hydroxymethyl-7,8-dihydropterin + glycolaldehyde [RHEA:10540]
  7,8-dihydroneopterin = 7,8-dihydromonapterin [RHEA:45328]

Sub-pathway: 7,8-dihydrofolate from 2-amino-4-hydroxy-6-hydroxymethyl-7,8-dihydropteridine diphosphate and 4-aminobenzoate
Step 1 of 2: dihydropteroate synthase (EC 2.5.1.15). Genes: C7446_3175 (A0A420WSQ6)
  (7,8-dihydropterin-6-yl)methyl diphosphate + 4-aminobenzoate = 7,8-dihydropteroate + diphosphate [RHEA:19949]
Step 2 of 2: tetrahydrofolate synthase (EC 6.3.2.17); dihydrofolate synthase (EC 6.3.2.12). Genes: C7446_2662 (A0A420WUU9)
  (6S)-5,6,7,8-tetrahydrofolyl-(gamma-L-Glu)(n) + L-glutamate + ATP = (6S)-5,6,7,8-tetrahydrofolyl-(gamma-L-Glu)(n+1) + ADP + phosphate + H(+) [RHEA:10580]
  7,8-dihydropteroate + L-glutamate + ATP = 7,8-dihydrofolate + ADP + phosphate + H(+) [RHEA:23584]
  10-formyltetrahydrofolyl-(gamma-L-Glu)(n) + L-glutamate + ATP = 10-formyltetrahydrofolyl-(gamma-L-Glu)(n+1) + ADP + phosphate + H(+) [RHEA:51904]
  (6R)-5,10-methylenetetrahydrofolyl-(gamma-L-Glu)(n) + L-glutamate + ATP = (6R)-5,10-methylenetetrahydrofolyl-(gamma-L-Glu)(n+1) + ADP + phosphate + H(+) [RHEA:51912]

Sub-pathway: 5,6,7,8-tetrahydrofolate from 7,8-dihydrofolate
Step 1 of 1: dihydrofolate reductase (EC 1.5.1.3). Genes: C7446_1397 (A0A420WWU7)
  (6S)-5,6,7,8-tetrahydrofolate + NADP(+) = 7,8-dihydrofolate + NADPH + H(+) [RHEA:15009]

Not placed at a step:
Other members. Genes: C7446_3192 (A0A420WSR2), C7446_0572 (A0A420WZ22)

Pathway: tetrahydrofolate biosynthesis (cofactor biosynthesis) in Kushneria sinocarnis.
